One subsystem of EMBL GEMs Cohnella thermotolerans DSM 17683, a genome-scale metabolic model of Cohnella thermotolerans DSM 17683: 18 reactions and 16 genes.
The model file names no subsystems; reactions are grouped by the subsystem or pathway that their identifiers have in BiGG, VMH, KEGG or MetaCyc, so a group may be only a fragment of its pathway.

reaction | equation | compartment | EC | gene rule | PMID
3-hydroxyisobutyryl-CoA hydrolase | H2O + (S)-3-Hydroxyisobutyryl-CoA → CoA + H+ + 3-Hydroxy-2-methylpropanoate | cytosol | 3.1.2.4 | - | -
Acyl CoA dehydrogenase  isobutyryl CoA | O2 + 2 Isobutyryl-CoA → 2 H2O + 2 2-Methylprop-2-enoyl-CoA | cytosol | 1.3.99.2 | WP_027091189.1 or WP_027092825.1 | -
Dihydroxy-acid dehydratase (2,3-dihydroxy-3-methylbutanoate) | (R)-2,3-Dihydroxy-3-methylbutanoate → 3-Methyl-2-oxobutanoate + H2O | cytosol | 4.2.1.9 | WP_027091216.1 or WP_035155985.1 | -
2-isopropylmalate synthase | 3-Methyl-2-oxobutanoate + Acetyl-CoA + H2O → 3-Carboxy-3-hydroxy-4-methylpentanoate + CoA + H+ | cytosol | 2.3.3.13 | WP_027092272.1 or WP_027092550.1 or WP_027094390.1 | -
2-isopropylmalate hydratase | 2-Isopropylmaleate + H2O ⇌ 3-Carboxy-3-hydroxy-4-methylpentanoate | cytosol | 4.2.1.33 | WP_027090803.1 and WP_027090804.1 | -
Valine transaminase | 2-Oxoglutarate + L-Valine ⇌ 3-Methyl-2-oxobutanoate + L-Glutamate | cytosol | 2.6.1.6 | WP_027092694.1 | -
Valine-pyruvate aminotransferase | 3-Methyl-2-oxobutanoate + L-Alanine → Pyruvate + L-Valine | cytosol | 2.6.1.66 | WP_027092085.1 | -
2-aceto-2-hydroxybutanoate synthase | 2-Oxobutanoate + H+ + Pyruvate → (S)-2-Aceto-2-hydroxybutanoate + CO2 | cytosol | 2.2.1.6 | WP_027092547.1 and WP_027092548.1 | -
Ketol-acid reductoisomerase (2-Acetolactate) | (S)-2-Aceto-2-hydroxybutanoate + H+ + NADPH ⇌ (R)-2,3-Dihydroxy-3-methylpentanoate + NADP+ | cytosol | 1.1.1.86 | WP_027092549.1 | -
Dihydroxy-acid dehydratase (2,3-dihydroxy-3-methylpentanoate) | (R)-2,3-Dihydroxy-3-methylpentanoate → (S)-3-Methyl-2-oxopentanoate + H2O | cytosol | 4.2.1.9 | WP_027091216.1 or WP_035155985.1 | -
Isoleucine transaminase | 2-Oxoglutarate + L-Isoleucine ⇌ (S)-3-Methyl-2-oxopentanoate + L-Glutamate | cytosol | 2.6.1.42 | WP_027092694.1 | -
Leucine transaminase | 2-Oxoglutarate + L-Leucine ⇌ 4-Methyl-2-oxopentanoate + L-Glutamate | cytosol | 2.6.1.67 | WP_027092694.1 | -
Acetolactate synthase | H+ + 2 Pyruvate → (S)-2-Acetolactate + CO2 | cytosol | 2.2.1.6 | WP_027092547.1 and WP_027092548.1 | -
Ketol-acid reductoisomerase (2,3-dihydroxy-3-methylbutanoate) | (R)-2,3-Dihydroxy-3-methylbutanoate + NADP+ ⇌ (S)-2-Acetolactate + H+ + NADPH | cytosol | 1.1.1.86 | WP_027092549.1 | -
3-isopropylmalate dehydrogenase | 3-Carboxy-2-hydroxy-4-methylpentanoate + NAD+ → 3-Carboxy-4-methyl-2-oxopentanoate + H+ + NADH | cytosol | 1.1.1.85 | WP_027092552.1 | -
2-Oxo-4-methyl-3-carboxypentanoate decarboxylation | 3-Carboxy-4-methyl-2-oxopentanoate + H+ → 4-Methyl-2-oxopentanoate + CO2 | cytosol | 1.1.1.85 | none (spontaneous) | -
3-isopropylmalate dehydratase | 3-Carboxy-2-hydroxy-4-methylpentanoate ⇌ 2-Isopropylmaleate + H2O | cytosol | 4.2.1.33 | WP_027090803.1 and WP_027090804.1 | -
L-threonine deaminase | L-Threonine → 2-Oxobutanoate + Ammonium | cytosol | 4.3.1.19 | WP_027094648.1 | -

Genes: WP_027092547.1, WP_027092548.1, WP_027091189.1, WP_027092825.1, WP_027091216.1, WP_035155985.1, WP_027092694.1, WP_027092552.1, WP_027090803.1, WP_027090804.1, WP_027092272.1, WP_027092550.1, WP_027094390.1, WP_027092549.1, WP_027094648.1, WP_027092085.1

Subsystem: Valine, leucine, and isoleucine metabolism